Organism: Aquilegia oxysepala
Source: MapMan bin assignment (PLAZA 5.0)

Genes assigned to this bin (2):
- Aqoxy4G02770
- Aqoxy5G01524

MapMan bin: Protein biosynthesis > ribosome biogenesis > large ribosomal subunit (LSU) > LSU processome > pre-60S ribosomal subunit nuclear assembly > assembly factor (NOP4)
Identifier: 17.1.2.2.1.2
Parent bin: Protein biosynthesis > ribosome biogenesis > large ribosomal subunit (LSU) > LSU processome > pre-60S ribosomal subunit nuclear assembly
